L-leucine degradation in Molossus molossus

Class: Amino-acid degradation. Proteins placed by automatic annotation (unreviewed entries).

Sub-pathway: (S)-3-hydroxy-3-methylglutaryl-CoA from 3-isovaleryl-CoA
Step 1 of 3: isovaleryl-CoA dehydrogenase (EC 1.3.8.4); short-chain acyl-CoA dehydrogenase (EC 1.3.8.1). Genes: HJG59_007006 (A0A7J8JVV6)
  3-methylbutanoyl-CoA + oxidized [electron-transfer flavoprotein] + H(+) = 3-methylbut-2-enoyl-CoA + reduced [electron-transfer flavoprotein] [RHEA:12276]
  butanoyl-CoA + oxidized [electron-transfer flavoprotein] + H(+) = (2E)-butenoyl-CoA + reduced [electron-transfer flavoprotein] [RHEA:24004]
  hexanoyl-CoA + oxidized [electron-transfer flavoprotein] + H(+) = (2E)-hexenoyl-CoA + reduced [electron-transfer flavoprotein] [RHEA:43464]
  pentanoyl-CoA + oxidized [electron-transfer flavoprotein] + H(+) = (2E)-pentenoyl-CoA + reduced [electron-transfer flavoprotein] [RHEA:43456]
Step 1 of 3: isovaleryl-CoA dehydrogenase (EC 1.3.8.4); short-chain acyl-CoA dehydrogenase (EC 1.3.8.1). Genes: HJG59_007006 (A0A7J8JVH7)
  3-methylbutanoyl-CoA + oxidized [electron-transfer flavoprotein] + H(+) = 3-methylbut-2-enoyl-CoA + reduced [electron-transfer flavoprotein] [RHEA:12276]
  pentanoyl-CoA + oxidized [electron-transfer flavoprotein] + H(+) = (2E)-pentenoyl-CoA + reduced [electron-transfer flavoprotein] [RHEA:43456]
  butanoyl-CoA + oxidized [electron-transfer flavoprotein] + H(+) = (2E)-butenoyl-CoA + reduced [electron-transfer flavoprotein] [RHEA:24004]
  hexanoyl-CoA + oxidized [electron-transfer flavoprotein] + H(+) = (2E)-hexenoyl-CoA + reduced [electron-transfer flavoprotein] [RHEA:43464]
Step 1 of 3: isovaleryl-CoA dehydrogenase (EC 1.3.8.4); short-chain acyl-CoA dehydrogenase (EC 1.3.8.1). Genes: HJG59_007006 (A0A7J8JVB3)
  3-methylbutanoyl-CoA + oxidized [electron-transfer flavoprotein] + H(+) = 3-methylbut-2-enoyl-CoA + reduced [electron-transfer flavoprotein] [RHEA:12276]
  hexanoyl-CoA + oxidized [electron-transfer flavoprotein] + H(+) = (2E)-hexenoyl-CoA + reduced [electron-transfer flavoprotein] [RHEA:43464]
  pentanoyl-CoA + oxidized [electron-transfer flavoprotein] + H(+) = (2E)-pentenoyl-CoA + reduced [electron-transfer flavoprotein] [RHEA:43456]
  butanoyl-CoA + oxidized [electron-transfer flavoprotein] + H(+) = (2E)-butenoyl-CoA + reduced [electron-transfer flavoprotein] [RHEA:24004]
Step 2 of 3: methylcrotonoyl-CoA carboxylase (EC 6.4.1.4). Genes: HJG59_012003 (A0A7J8IZZ6)
  3-methylbut-2-enoyl-CoA + hydrogencarbonate + ATP = 3-methyl-(2E)-glutaconyl-CoA + ADP + phosphate + H(+) [RHEA:13589]
